Protein homeostasis > proteolysis > serine-type peptidase activities > S8-class protease (subtilisin) families > protease (SBT6.2)
Lactuca sativa, MapMan bin assignment (PLAZA 5.0)

Identifier: 19.4.2.1.7
Parent bin: Protein homeostasis > proteolysis > serine-type peptidase activities > S8-class protease (subtilisin) families

Genes assigned to this bin (1):
- Lsat_1_v5_gn_8_8420
